Removal of superoxide radicals

Organism: Vigna unguiculata
Source: Plant Reactome R-VUN-1119403

Inferred computationally, by protein orthology, from the curated rice pathway; names of forms and residue numbers follow that pathway's proteins.

Parent pathway: Reactive oxygen species (ROS) homeostasis

Steps, following the curated links (steps without a link are placed after those that make their inputs):

Step 1: Superoxide dismutase cytosol
H+ + O2.- => O2 + H2O2
Location: cytosol
Enzyme or catalyst: Vigun06g107500.v1.2, superoxide dismutase copper chaperone activity
Where:
  O2.- = superoxide
Follows, from another pathway: RBOHs generate superoxide from oxygen in plasma membrane (in Generation of superoxide radicals)
Next: step 2

Step 2: Catalase cytosol
2 H2O2 => H2O + O2
Location: cytosol
Enzyme or catalyst: Vigun11g148500.v1.2

Step 3: Superoxide dismutase mt
H+ + O2.- => O2 + H2O2
Location: mitochondrial matrix
Enzyme or catalyst: Vigun09g131100.v1.2 [mitochondrion]
Follows, from another pathway: RBOHs generate superoxide from oxygen during respiration in the mitochondria (in Generation of superoxide radicals)

Step 4: Superoxide dismutase plastid
2 H+ [plastid stroma] + O2.- [plastid stroma] => H2O2 [plastid stroma] + O2 [plastid]
Enzyme or catalyst: SOD/SODCC [plastid], superoxide dismutase activity (EC 1.15.1.1)
Where:
  SOD/SODCC = any of Vigun02g120400.v1.2, Vigun11g134800.v1.2, Homologues of superoxide dismutase
  Homologues of superoxide dismutase = any of Vigun07g047400.v1.2, Vigun07g185500.v1.2
Follows, from another pathway: RBOH generate superoxide from oxygen in plastid (in Generation of superoxide radicals)
Leads on, in another pathway, to: Removal of superoxide radicals

Members (7): Vigun02g120400.v1.2, Vigun06g107500.v1.2, Vigun07g047400.v1.2, Vigun07g185500.v1.2, Vigun09g131100.v1.2, Vigun11g134800.v1.2, Vigun11g148500.v1.2